Oxidoreductases: acting on the CH-CH group of donors (EC 1.3) in the metabolic network rhea_CLOBH of Clostridium botulinum (strain Hall / ATCC 3502 / NCTC 13319 / Type A)

- UDP-N-acetylmuramate dehydrogenase: UDP-N-acetyl-alpha-D-muramate + NADP(+) <=> NADPH + H(+) + UDP-N-acetyl-3-O-(1-carboxyvinyl)-alpha-D-glucosamine [generic compartment 1]. Genes: CBO3378. EC 1.3.1.98
